Glutathione metabolism - Flexistipes sinusarabici
KEGG pathway fsi00480
Organism: Flexistipes sinusarabici (Prokaryotes > Bacteria > Deferribacterota > Flexistipes)
Derived from the reference map by orthology, which does not show that the pathway is active here.
Only part of this genome's gene assignments is listed here.
Class: Metabolism > Metabolism of other amino acids

## Reactions
- NADP+ => NADPH. Isocitrate + NADP+ <=> 2-Oxoglutarate + CO2 + NADPH + H+ (R00267, EC 1.1.1.42). Catalysed by isocitrate dehydrogenase: Flexsi_0687.
- Putrescine => Spermidine. S-Adenosylmethioninamine + Putrescine <=> 5'-Methylthioadenosine + Spermidine (R01920, EC 2.5.1.16). Catalysed by spermidine synthase: Flexsi_1187.
- Cadaverine => Aminopropylcadaverine. S-Adenosylmethioninamine + Cadaverine <=> 5'-Methylthioadenosine + Aminopropylcadaverine (R08359, EC 2.5.1.16). Catalysed by spermidine synthase: Flexsi_1187.
